Transport, Outer Membrane in Janthinobacterium agaricidamnosum NBRC 102515 DSM 9628
Subsystem of EMBL GEMs Janthinobacterium agaricidamnosum NBRC 102515 DSM 9628, a genome-scale metabolic model of Janthinobacterium agaricidamnosum NBRC 102515 DSM 9628. It holds 35 reactions and 11 genes.
The model file names no subsystems; reactions are grouped by the subsystem or pathway that their identifiers have in BiGG, VMH, KEGG or MetaCyc, so a group may be only a fragment of its pathway.

- 1,4-alpha-D-glucan [extracellular space] → 1,4-alpha-D-glucan [periplasm]. 1,4-alpha-D-glucan transport via diffusion (extracellular to periplasm) irreversible (EC 2.4.1.161), encoded by WP_081905579.1.
- 3,4-Dihydroxybenzoate [extracellular space] ⇌ 3,4-Dihydroxybenzoate [periplasm]. 3,4DHBZt2, encoded by WP_038488597.1.
- 3-Methylbutanoic acid [extracellular space] ⇌ 3-Methylbutanoic acid [periplasm]. 3-methylbutanoic acid transport via diffusion (extracellular to periplasm), encoded by WP_038500049.1 or WP_038500246.1.
- 3-Oxoadipate [extracellular space] ⇌ 3-Oxoadipate [periplasm]. 3OXOADPt LPAREN ex RPAREN, no gene assigned.
- 4-Hydroxybenzoate [extracellular space] ⇌ 4-Hydroxybenzoate [periplasm]. 4-Hydroxybenzoate transport (extracellular), encoded by WP_038500049.1 or WP_038500246.1.
- N-Acetylneuraminate [extracellular space] ⇌ N-Acetylneuraminate [periplasm]. N-acetylneuraminate transport via diffusion (extracellular to periplasm), encoded by WP_038494972.1.
- Arsenate [extracellular space] ⇌ Arsenate [periplasm]. Arsenate transporter (extracellular to periplasm), encoded by WP_038500049.1 or WP_038500246.1.
- Benzoate [extracellular space] ⇌ Benzoate [periplasm]. Benzoate transport via diffusion (extracellular to periplasm), encoded by WP_038500049.1 or WP_038500246.1.
- Catechol [extracellular space] ⇌ Catechol [periplasm]. Catechol transport via diffusion  extracellular to periplasm, no gene assigned.
- Chloramphenicol [periplasm] + H+ [periplasm] → H+ [cytosol] + Chloramphenicol [extracellular space]. Chloramphenicol transport via TolC system, encoded by (WP_038488293.1 and WP_038489490.1 and WP_038494190.1) or (WP_038488293.1 and WP_038494190.1 and WP_051780994.1).
- Deoxyadenosine [extracellular space] ⇌ Deoxyadenosine [periplasm]. Deoxyadenosine transport via diffusion (extracellular to periplasm), no gene assigned.
- Dodecanoate (n-C12:0) [extracellular space] → Dodecanoate (n-C12:0) [periplasm]. Fatty acid (dodecanoate) transport via facilitated irreversible diffusion (extracellular to periplasm), encoded by WP_038491796.1.
- Doxorubicin [periplasm] + H+ [periplasm] → H+ [cytosol] + Doxorubicin [extracellular space]. Doxorubicin transport via TolC system, encoded by (WP_038488293.1 and WP_038489490.1 and WP_038494190.1) or (WP_038488293.1 and WP_038494190.1 and WP_051780994.1).
- Fusidic acid [periplasm] + H+ [periplasm] → H+ [cytosol] + Fusidic acid [extracellular space]. Fusidic acid transport via TolC system, encoded by (WP_038488293.1 and WP_038489490.1 and WP_038494190.1) or (WP_038488293.1 and WP_038494190.1 and WP_051780994.1).
- Guanine [extracellular space] ⇌ Guanine [periplasm]. Guanine transport via diffusion (extracellular to periplasm), encoded by WP_038500049.1 or WP_038500246.1.
- Hexadecanoate (n-C16:0) [extracellular space] → Hexadecanoate (n-C16:0) [periplasm]. Hexadecanoate transport via facilitated irreversible diffusion (extracellular to periplasm), encoded by WP_038491796.1.
- Hexadecenoate (n-C16:1) [extracellular space] → Hexadecenoate (n-C16:1) [periplasm]. Hexadecenoate transport via facilitated irreversible diffusion (extracellular to periplasm), encoded by WP_038491796.1.
- 4-Hydroxyphenylacetate [extracellular space] ⇌ 4-Hydroxyphenylacetate [periplasm]. 4-hydroxyphenylacetate transport via diffusion (extracellular to periplasm), encoded by WP_038494972.1 or WP_038496455.1.
- Isobutyrate [extracellular space] ⇌ Isobutyrate [periplasm]. Isobutyrate transport via diffusion (extracellular to periplasm), encoded by WP_038500049.1 or WP_038500246.1.
- KDO(2)-lipid IV(A) [periplasm] → KDO(2)-lipid IV(A) [extracellular space]. KDO(2)-lipid IV A transport via vector (periplasm to extracellular), no gene assigned.
- L-Cysteate [extracellular space] ⇌ L-Cysteate [periplasm]. L-cysteate transport via ABC system  (extracellular to periplasm), encoded by WP_038500049.1 or WP_038500246.1.
- Maltose [extracellular space] → Maltose [periplasm]. MaltoseMaltotriose transport via diffusion (extracellular to periplasm) irreversible, encoded by WP_081905579.1.
- H+ [periplasm] + Minocycline [periplasm] → H+ [cytosol] + Minocycline [extracellular space]. Minocycline transport via TolC system, encoded by (WP_038488293.1 and WP_038489490.1 and WP_038494190.1) or (WP_038488293.1 and WP_038494190.1 and WP_051780994.1).
- Octadecanoate (n-C18:0) [extracellular space] → Octadecanoate (n-C18:0) [periplasm]. Octadecanoate transport via facilitated irreversible diffusion (extracellular to periplasm), encoded by WP_038491796.1.
- Octadecenoate (n-C18:1) [extracellular space] → Octadecenoate (n-C18:1) [periplasm]. Octadecenoate (n-C18:1) transport via facilitated irreversible diffusion (extracellular to periplasm), encoded by WP_038491796.1.
- Oxalate [extracellular space] ⇌ Oxalate [periplasm]. Oxalate:Formate antiporter (extracellular to periplasm), encoded by WP_038500049.1 or WP_038500246.1.
- Toluene [extracellular space] ⇌ Toluene [periplasm]. Toluene  outer membrane porin transport, encoded by WP_038500049.1 or WP_038500246.1.
- Tetradecanoate (n-C14:0) [extracellular space] → Tetradecanoate (n-C14:0) [periplasm]. Tetradecanoate transport via facilitated irreversible diffusion (extracellular to periplasm), encoded by WP_038491796.1.
- Tetradecenoate (n-C14:1) [extracellular space] → Tetradecenoate (n-C14:1) [periplasm]. Tetradecenoate transport via facilitated irreversible diffusion (extracellular to periplasm), encoded by WP_038491796.1.
- H+ [periplasm] + Tetracycline [periplasm] → H+ [cytosol] + Tetracycline [extracellular space]. Tetracycline transport via TolC system, encoded by (WP_038488293.1 and WP_038489490.1 and WP_038494190.1) or (WP_038488293.1 and WP_038494190.1 and WP_051780994.1).
- Uridine [extracellular space] ⇌ Uridine [periplasm]. Uridine transport via diffusion (extracellular to periplasm), no gene assigned.
- Novobiocin [extracellular space] ⇌ Novobiocin [periplasm]. Novobiocin transport via diffusion (extracellular to periplasm), spontaneous (no gene).
- H+ [periplasm] + Novobiocin [periplasm] → H+ [cytosol] + Novobiocin [extracellular space]. Novobiocin transport via TolC system, encoded by (WP_038488293.1 and WP_038489490.1 and WP_038494190.1) or (WP_038488293.1 and WP_038494190.1 and WP_051780994.1).
- Rifampin [extracellular space] ⇌ Rifampin [periplasm]. Rifampin transport via diffusion (extracellular to periplasm), spontaneous (no gene).
- H+ [periplasm] + Rifampin [periplasm] → H+ [cytosol] + Rifampin [extracellular space]. Rifampin transport via TolC system, encoded by (WP_038488293.1 and WP_038489490.1 and WP_038494190.1) or (WP_038488293.1 and WP_038494190.1 and WP_051780994.1).